Pyrimidine metabolism - Mycolicibacterium duvalii
KEGG pathway mdu00240
Organism: Mycolicibacterium duvalii (Prokaryotes > Bacteria > Actinomycetota > Mycolicibacterium)
Derived from the reference map by orthology, which does not show that the pathway is active here.
Only part of this genome's gene assignments is listed here.
Class: Metabolism > Nucleotide metabolism

[Pyrimidine deoxyribonucleotide biosynthesis, UDP => dTTP (module M00938, complete in this genome)]
1) UDP => dUDP. dUDP + Thioredoxin disulfide + H2O <=> Thioredoxin + UDP (R02018, EC 1.17.4.1). Catalysed by ribonucleoside-diphosphate reductase alpha chain: nrdE2 (MDUV_24580), nrdZ (MDUV_33440); ribonucleoside-diphosphate reductase beta chain: nrdB (MDUV_09490), nrdF2 (MDUV_24460).
2) dUDP <=> dUTP. ATP + dUDP <=> ADP + dUTP (R02331, EC 2.7.4.6). Catalysed by nucleoside-diphosphate kinase: ndk (MDUV_06430).
3) dUTP => dUMP. dUTP + H2O <=> dUMP + Diphosphate (R02100, EC 3.6.1.23). Catalysed by dUTP diphosphatase: dut (MDUV_21150).
4) dUMP => dTMP. dUMP + 5,10-Methylenetetrahydrofolate <=> Dihydrofolate + dTMP (R02101, EC 2.1.1.45). Catalysed by thymidylate synthase: thyA (MDUV_21810). Alternatively: 5,10-Methylenetetrahydrofolate + dUMP + NADPH + H+ <=> Tetrahydrofolate + dTMP + NADP+ (R06613, EC 2.1.1.148). Catalysed by thymidylate synthase (FAD): thyX (MDUV_21760).
5) dTMP => dTDP. ATP + dTMP <=> ADP + dTDP (R02094, EC 2.7.4.9). Catalysed by dTMP kinase: tmk (MDUV_27910).
6) dTDP <=> dTTP. ATP + dTDP <=> ADP + dTTP (R02093, EC 2.7.4.6). Catalysed by nucleoside-diphosphate kinase: ndk.

[Pyrimidine ribonucleotide biosynthesis, UMP => UDP/UTP,CDP/CTP (module M00052, complete in this genome)]
1) UMP <=> UDP. ATP + UMP <=> ADP + UDP (R00158, EC 2.7.4.22). Catalysed by uridylate kinase: pyrH (MDUV_22890).
2) UDP <=> UTP. ATP + UDP <=> ADP + UTP (R00156, EC 2.7.4.6). Catalysed by nucleoside-diphosphate kinase: ndk.
3) UTP => CTP. ATP + UTP + Ammonia <=> ADP + Orthophosphate + CTP (R00571, EC 6.3.4.2). Catalysed by CTP synthase: pyrG (MDUV_14370). Alternatively: ATP + UTP + L-Glutamine + H2O <=> ADP + Orthophosphate + CTP + L-Glutamate (R00573, EC 6.3.4.2). Catalysed by CTP synthase: pyrG.
4) CTP <=> CDP. ATP + CDP <=> ADP + CTP (R00570, EC 2.7.4.6). Catalysed by nucleoside-diphosphate kinase: ndk.

[Deoxyribonucleotide biosynthesis, ADP/GDP/CDP/UDP => dATP/dGTP/dCTP/dUTP (module M00053, complete in this genome)]
1) ADP => dADP. dADP + Thioredoxin disulfide + H2O <=> Thioredoxin + ADP (R02017, EC 1.17.4.1). Catalysed by ribonucleoside-diphosphate reductase alpha chain: nrdE2, nrdZ; ribonucleoside-diphosphate reductase beta chain: nrdB, nrdF2.
2) dADP => dATP. ATP + dADP <=> ADP + dATP (R01137, EC 2.7.4.6). Catalysed by nucleoside-diphosphate kinase: ndk.
3) New starting compound: GDP => dGDP. dGDP + Thioredoxin disulfide + H2O <=> GDP + Thioredoxin (R02019, EC 1.17.4.1). Catalysed by ribonucleoside-diphosphate reductase alpha chain: nrdE2, nrdZ; ribonucleoside-diphosphate reductase beta chain: nrdB, nrdF2.
4) dGDP => dGTP. ATP + dGDP <=> ADP + dGTP (R01857, EC 2.7.4.6). Catalysed by nucleoside-diphosphate kinase: ndk.
5) New starting compound: CDP => dCDP. dCDP + Thioredoxin disulfide + H2O <=> Thioredoxin + CDP (R02024, EC 1.17.4.1). Catalysed by ribonucleoside-diphosphate reductase alpha chain: nrdE2, nrdZ; ribonucleoside-diphosphate reductase beta chain: nrdB, nrdF2.
6) dCDP <=> dCTP. ATP + dCDP <=> ADP + dCTP (R02326, EC 2.7.4.6). Catalysed by nucleoside-diphosphate kinase: ndk.
7) New starting compound: UDP => dUDP. Reaction R02018 (nrdE2, nrdZ, nrdB, nrdF2), as in step 1 of module M00938.
8) dUDP <=> dUTP. Reaction R02331 (ndk), as in step 2 of module M00938.

[De novo pyrimidine biosynthesis, glutamine (+ PRPP) => UMP (module M00051, partly present)]
1) L-Glutamine => Carbamoyl phosphate. 2 ATP + L-Glutamine + HCO3- + H2O <=> 2 ADP + Orthophosphate + L-Glutamate + Carbamoyl phosphate (R00575, EC 6.3.5.5). Catalysed by carbamoyl-phosphate synthase large subunit: carB (MDUV_16910); carbamoyl-phosphate synthase small subunit: carA (MDUV_16920).
2) Carbamoyl phosphate => N-Carbamoyl-L-aspartate. Carbamoyl phosphate + L-Aspartate <=> Orthophosphate + N-Carbamoyl-L-aspartate (R01397, EC 2.1.3.2). Catalysed by aspartate carbamoyltransferase catalytic subunit: pyrB (MDUV_16950).
3) N-Carbamoyl-L-aspartate <=> (S)-Dihydroorotate. (S)-Dihydroorotate + H2O <=> N-Carbamoyl-L-aspartate (R01993, EC 3.5.2.3). Catalysed by dihydroorotase: pyrC (MDUV_16940).
4) (S)-Dihydroorotate <=> Orotate. (S)-Dihydroorotate + Quinone <=> Orotate + Hydroquinone (R01868, EC 1.3.5.2). Catalysed by dihydroorotate dehydrogenase: pyrD (MDUV_09290).
5) Orotate + 5-Phospho-alpha-D-ribose 1-diphosphate <=> Orotidine 5'-phosphate. Orotidine 5'-phosphate + Diphosphate <=> Orotate + 5-Phospho-alpha-D-ribose 1-diphosphate (R01870, EC 2.4.2.10). Catalysed by orotate phosphoribosyltransferase: pyrE (MDUV_45020).
6) Orotidine 5'-phosphate => UMP. Orotidine 5'-phosphate <=> UMP + CO2 (R00965, EC 4.1.1.23). Catalysed by orotidine-5'-phosphate decarboxylase: pyrF (MDUV_16900).

[Further reactions]
  5,6-Dihydrouracil <=> 3-Ureidopropionate. 5,6-Dihydrouracil + H2O <=> 3-Ureidopropionate (R02269, EC 3.5.2.2). Catalysed by dihydropyrimidinase: hyuA (MDUV_15700).
  (R)-5,6-Dihydrothymine <=> (R)-3-Ureidoisobutyrate. (R)-5,6-Dihydrothymine + H2O <=> (R)-3-Ureidoisobutyrate (R03055, EC 3.5.2.2). Catalysed by dihydropyrimidinase: hyuA.
  Uracil => UMP. UMP + Diphosphate <=> Uracil + 5-Phospho-alpha-D-ribose 1-diphosphate (R00966, EC 2.4.2.9). Catalysed by uracil phosphoribosyltransferase: upp (MDUV_29790); pyrimidine operon attenuation protein / uracil phosphoribosyltransferase: pyrR (MDUV_16960).
  UMP => Uridine. UMP + H2O <=> Uridine + Orthophosphate (R00963, EC 3.1.3.5). Catalysed by 5'-nucleotidase: MDUV_23050.
  dUMP => dUDP. ATP + dUMP <=> ADP + dUDP (R02098, EC 2.7.4.9). Catalysed by dTMP kinase: tmk.
  dUMP => Deoxyuridine. dUMP + H2O <=> Deoxyuridine + Orthophosphate (R02102, EC 3.1.3.5). Catalysed by 5'-nucleotidase: MDUV_23050.
  Deoxyuridine <=> Uracil. Deoxyuridine + Orthophosphate <=> Uracil + 2-Deoxy-D-ribose 1-phosphate (R02484, EC 2.4.2.4). Catalysed by thymidine phosphorylase: deoA (MDUV_31850).
  dTMP => Thymidine. dTMP + H2O <=> Thymidine + Orthophosphate (R01569, EC 3.1.3.5). Catalysed by 5'-nucleotidase: MDUV_23050.
  Thymidine <=> Thymine + 2-Deoxy-D-ribose 1-phosphate. Thymidine + Orthophosphate <=> Thymine + 2-Deoxy-D-ribose 1-phosphate (R01570, EC 2.4.2.4). Catalysed by thymidine phosphorylase: deoA.
  dTTP => dTMP. dTTP + H2O <=> dTMP + Diphosphate (R11323, EC 3.6.1.9). Catalysed by nucleoside triphosphate diphosphatase: mazG (MDUV_53670).
  UTP => UMP. UTP + H2O <=> UMP + Diphosphate (R00662, EC 3.6.1.9). Catalysed by nucleoside triphosphate diphosphatase: mazG.
  CTP => CMP. CTP + H2O <=> CMP + Diphosphate (R00515, EC 3.6.1.9). Catalysed by nucleoside triphosphate diphosphatase: mazG.
  CMP => Cytidine. CMP + H2O <=> Cytidine + Orthophosphate (R00511, EC 3.1.3.5). Catalysed by 5'-nucleotidase: MDUV_23050.
  CMP <=> CDP. ATP + CMP <=> ADP + CDP (R00512, EC 2.7.4.25). Catalysed by CMP/dCMP kinase: cmk (MDUV_14290).
  dCMP => Deoxycytidine. dCMP + H2O <=> Deoxycytidine + Orthophosphate (R01664, EC 3.1.3.5). Catalysed by 5'-nucleotidase: MDUV_23050.
  dCMP <=> dCDP. ATP + dCMP <=> ADP + dCDP (R01665, EC 2.7.4.25). Catalysed by CMP/dCMP kinase: cmk.
  2'-Deoxy-5-hydroxymethylcytidine-5'-diphosphate => 2'-Deoxy-5-hydroxymethylcytidine-5'-triphosphate. 2'-Deoxy-5-hydroxymethylcytidine-5'-diphosphate + ATP <=> 2'-Deoxy-5-hydroxymethylcytidine-5'-triphosphate + ADP (R00139, EC 2.7.4.6). Catalysed by nucleoside-diphosphate kinase: ndk.
  Deoxycytidine => Deoxyuridine. Deoxycytidine + H2O <=> Deoxyuridine + Ammonia (R02485, EC 3.5.4.5). Catalysed by cytidine deaminase: cdd (MDUV_31860).
  dCTP => dUTP. dCTP + H2O <=> dUTP + Ammonia (R02325, EC 3.5.4.13). Catalysed by dCTP deaminase: dcd (MDUV_39310).
  Cytidine => Uridine. Cytidine + H2O <=> Uridine + Ammonia (R01878, EC 3.5.4.5). Catalysed by cytidine deaminase: cdd.

[Modules complete in this genome]
  Pyrimidine ribonucleotide biosynthesis, UMP => UDP/UTP,CDP/CTP (M00052)
  Deoxyribonucleotide biosynthesis, ADP/GDP/CDP/UDP => dATP/dGTP/dCTP/dUTP (M00053)
  Pyrimidine deoxyribonucleotide biosynthesis, UDP => dTTP (M00938)
